Pathway: Folate biosynthesis - Microcystis panniformis
KEGG pathway mpk00790
Organism: Microcystis panniformis (Prokaryotes > Bacteria > Cyanobacteriota > Microcystis)
Derived from the reference map by orthology, which does not show that the pathway is active here.
Class: Metabolism > Metabolism of cofactors and vitamins

PreQ1 biosynthesis, GTP => 7-Aminomethyl-7-deazaguanine (module M00988, complete in this genome):
1. GTP => Formamidopyrimidine nucleoside triphosphate. GTP + H2O <=> Formamidopyrimidine nucleoside triphosphate (R00428, EC 3.5.4.16). Catalysed by GTP cyclohydrolase IA: VL20_4225, VL20_3854.
2. Formamidopyrimidine nucleoside triphosphate => 2,5-Diaminopyrimidine nucleoside triphosphate. Formamidopyrimidine nucleoside triphosphate + H2O <=> 2,5-Diaminopyrimidine nucleoside triphosphate + Formate (R05046, EC 3.5.4.16). Catalysed by GTP cyclohydrolase IA: VL20_4225, VL20_3854.
3. 2,5-Diaminopyrimidine nucleoside triphosphate <=> 2,5-Diamino-6-(5'-triphosphoryl-3',4'-trihydroxy-2'-oxopentyl)-amino-4-oxopyrimidine (R05048, EC 3.5.4.16). Catalysed by GTP cyclohydrolase IA: VL20_4225, VL20_3854.
4. 2,5-Diamino-6-(5'-triphosphoryl-3',4'-trihydroxy-2'-oxopentyl)-amino-4-oxopyrimidine => 7,8-Dihydroneopterin 3'-triphosphate. 7,8-Dihydroneopterin 3'-triphosphate + H2O <=> 2,5-Diamino-6-(5'-triphosphoryl-3',4'-trihydroxy-2'-oxopentyl)-amino-4-oxopyrimidine (R04639, EC 3.5.4.16). Catalysed by GTP cyclohydrolase IA: VL20_4225, VL20_3854.
5. 7,8-Dihydroneopterin 3'-triphosphate => 6-Carboxy-5,6,7,8-tetrahydropterin. 7,8-Dihydroneopterin 3'-triphosphate + H2O <=> 6-Carboxy-5,6,7,8-tetrahydropterin + Acetaldehyde + Triphosphate (R09959, EC 4.1.2.50). Catalysed by 6-pyruvoyltetrahydropterin/6-carboxytetrahydropterin synthase: VL20_3345.
6. 6-Carboxy-5,6,7,8-tetrahydropterin => 7-Carboxy-7-carbaguanine. 6-Carboxy-5,6,7,8-tetrahydropterin <=> 7-Carboxy-7-carbaguanine + Ammonia (R10002, EC 4.3.99.3). Catalysed by 7-carboxy-7-deazaguanine synthase: VL20_4339.
7. 7-Carboxy-7-carbaguanine => 7-Cyano-7-carbaguanine. 2 ATP + Ammonia + 7-Carboxy-7-carbaguanine <=> 2 AMP + 2 Diphosphate + 7-Cyano-7-carbaguanine (R09978, EC 6.3.4.20). Catalysed by 7-cyano-7-deazaguanine synthase: VL20_4335.
8. 7-Cyano-7-carbaguanine => 7-Aminomethyl-7-carbaguanine. 7-Aminomethyl-7-carbaguanine + 2 NADP+ <=> 7-Cyano-7-carbaguanine + 2 NADPH + 2 H+ (R07605, EC 1.7.1.13). Catalysed by 7-cyano-7-deazaguanine reductase: VL20_5528.

Molybdenum cofactor biosynthesis, GTP => molybdenum cofactor (module M00880, complete in this genome):
1. GTP => (8S)-3',8-Cyclo-7,8-dihydroguanosine 5'-triphosphate. GTP + S-Adenosyl-L-methionine + Reduced acceptor <=> (8S)-3',8-Cyclo-7,8-dihydroguanosine 5'-triphosphate + 5'-Deoxyadenosine + L-Methionine + Acceptor (R09394, EC 4.1.99.22). Catalysed by GTP 3',8-cyclase: VL20_1316.
2. (8S)-3',8-Cyclo-7,8-dihydroguanosine 5'-triphosphate => Precursor Z. (8S)-3',8-Cyclo-7,8-dihydroguanosine 5'-triphosphate + H2O <=> Precursor Z + Diphosphate (R11372, EC 4.6.1.17). Catalysed by cyclic pyranopterin monophosphate synthase: VL20_2257.
3. Precursor Z => Molybdopterin. Precursor Z + 2 Thiocarboxy-[sulfur-carrier protein] <=> Molybdopterin + 2 Sulfur-carrier protein (R09395, EC 2.8.1.12). Catalysed by molybdopterin synthase catalytic subunit: VL20_232.
4. Molybdopterin => Adenylated molybdopterin. ATP + Molybdopterin <=> Diphosphate + Adenylated molybdopterin (R09726, EC 2.7.7.75). Catalysed by molybdopterin adenylyltransferase: VL20_3651.
5. Adenylated molybdopterin => Molybdoenzyme molybdenum cofactor. Adenylated molybdopterin + Molybdate <=> Molybdoenzyme molybdenum cofactor + AMP + H2O (R09735, EC 2.10.1.1). Catalysed by molybdopterin molybdotransferase: VL20_2462.

Tetrahydrofolate biosynthesis, GTP => THF (module M00126, partly present):
1. GTP => Formamidopyrimidine nucleoside triphosphate. Reaction R00428 (VL20_4225, VL20_3854), as in step 1 of module M00988.
2. Formamidopyrimidine nucleoside triphosphate => 2,5-Diaminopyrimidine nucleoside triphosphate. Reaction R05046 (VL20_4225, VL20_3854), as in step 2 of module M00988.
3. 2,5-Diaminopyrimidine nucleoside triphosphate => 2,5-Diamino-6-(5'-triphosphoryl-3',4'-trihydroxy-2'-oxopentyl)-amino-4-oxopyrimidine. Reaction R05048 (VL20_4225, VL20_3854), as in step 3 of module M00988.
4. 2,5-Diamino-6-(5'-triphosphoryl-3',4'-trihydroxy-2'-oxopentyl)-amino-4-oxopyrimidine => 7,8-Dihydroneopterin 3'-triphosphate. Reaction R04639 (VL20_4225, VL20_3854), as in step 4 of module M00988.
5. 7,8-Dihydroneopterin 3'-triphosphate => Dihydroneopterin phosphate. Reaction R04638. No gene is listed for this step.
6. Dihydroneopterin phosphate => 7,8-Dihydroneopterin. Reaction R04621. No gene is listed for this step.
7. 7,8-Dihydroneopterin => 6-(Hydroxymethyl)-7,8-dihydropterin. 7,8-Dihydroneopterin <=> Glycolaldehyde + 6-(Hydroxymethyl)-7,8-dihydropterin (R03504, EC 4.1.2.25). Catalysed by 7,8-dihydroneopterin aldolase/epimerase/oxygenase: VL20_569.
8. 6-(Hydroxymethyl)-7,8-dihydropterin => 6-Hydroxymethyl-7,8-dihydropterin diphosphate. ATP + 6-(Hydroxymethyl)-7,8-dihydropterin <=> AMP + 6-Hydroxymethyl-7,8-dihydropterin diphosphate (R03503, EC 2.7.6.3). Catalysed by 2-amino-4-hydroxy-6-hydroxymethyldihydropteridine diphosphokinase: VL20_1278.
9. From the product of step 7: 6-(Hydroxymethyl)-7,8-dihydropterin => Dihydropteroate. 6-(Hydroxymethyl)-7,8-dihydropterin + 4-Aminobenzoate <=> Dihydropteroate + H2O (R03066, EC 2.5.1.15). Catalysed by dihydropteroate synthase: VL20_1128.
10. From the product of step 8: 6-Hydroxymethyl-7,8-dihydropterin diphosphate => Dihydropteroate. 6-Hydroxymethyl-7,8-dihydropterin diphosphate + 4-Aminobenzoate <=> Diphosphate + Dihydropteroate (R03067, EC 2.5.1.15). Catalysed by dihydropteroate synthase: VL20_1128.
11. Dihydropteroate => Dihydrofolate. ATP + Dihydropteroate + L-Glutamate <=> ADP + Orthophosphate + Dihydrofolate (R02237, EC 6.3.2.12, 6.3.2.17). Catalysed by dihydrofolate synthase / folylpolyglutamate synthase: VL20_4628.
12. Dihydrofolate <=> Tetrahydrofolate. Reaction R00936 or R00939. No gene is listed for this step.

Further reactions:
* GTP => 2,5-Diamino-6-(5-phospho-D-ribosylamino)pyrimidin-4(3H)-one. GTP + 4 H2O <=> Formate + 2,5-Diamino-6-(5-phospho-D-ribosylamino)pyrimidin-4(3H)-one + 2 Orthophosphate (R00425, EC 3.5.4.25). Catalysed by 3,4-dihydroxy 2-butanone 4-phosphate synthase / GTP cyclohydrolase II: VL20_4030.
* 7,8-Dihydroneopterin 3'-triphosphate => 6-Pyruvoyltetrahydropterin. 7,8-Dihydroneopterin 3'-triphosphate <=> 6-Pyruvoyltetrahydropterin + Triphosphate (R04286, EC 4.2.3.12). Catalysed by 6-pyruvoyltetrahydropterin/6-carboxytetrahydropterin synthase: VL20_3345.
* 7,8-Dihydroneopterin => 7,8-Dihydroxanthopterin. 7,8-Dihydroneopterin + Oxygen <=> 7,8-Dihydroxanthopterin + Formate + Glycolaldehyde (R11037, EC 1.13.11.81). Catalysed by 7,8-dihydroneopterin aldolase/epimerase/oxygenase: VL20_569.
* 7,8-Dihydroneopterin <=> 7,8-Dihydromonapterin (R11073, EC 5.1.99.8). Catalysed by 7,8-dihydroneopterin aldolase/epimerase/oxygenase: VL20_569.
* Tetrahydrofolate <=> THF-L-glutamate. ATP + Tetrahydrofolate + L-Glutamate <=> ADP + Orthophosphate + THF-L-glutamate (R00942, EC 6.3.2.17). Catalysed by dihydrofolate synthase / folylpolyglutamate synthase: VL20_4628.
* 4a-Hydroxytetrahydrobiopterin => Dihydrobiopterin. 4a-Hydroxytetrahydrobiopterin <=> Dihydrobiopterin + H2O (R04734, EC 4.2.1.96). Catalysed by 4a-hydroxytetrahydrobiopterin dehydratase: VL20_2822.
* Molybdoenzyme molybdenum cofactor => Guanylyl molybdenum cofactor. Molybdoenzyme molybdenum cofactor + GTP <=> Guanylyl molybdenum cofactor + Diphosphate (R11581, EC 2.7.7.77). Catalysed by molybdenum cofactor guanylyltransferase: VL20_4790.
* Chorismate => 4-Amino-4-deoxychorismate. Chorismate + L-Glutamine <=> 4-Amino-4-deoxychorismate + L-Glutamate (R01716, EC 2.6.1.85). Catalysed by para-aminobenzoate synthetase component I: VL20_5432.
* 4-Amino-4-deoxychorismate => 4-Aminobenzoate. 4-Amino-4-deoxychorismate <=> 4-Aminobenzoate + Pyruvate (R05553, EC 4.1.3.38). Catalysed by 4-amino-4-deoxychorismate lyase: VL20_5607.
* THF-polyglutamate <=> THF-polyglutamate. ATP + THF-polyglutamate(n) + L-Glutamate <=> ADP + Orthophosphate + THF-polyglutamate(n+1) (R04241, EC 6.3.2.17). Catalysed by dihydrofolate synthase / folylpolyglutamate synthase: VL20_4628.

Modules complete in this genome:
* Molybdenum cofactor biosynthesis, GTP => molybdenum cofactor (M00880)
* PreQ1 biosynthesis, GTP => 7-Aminomethyl-7-deazaguanine (M00988)
